One subsystem of Path2Models BMID000000141690, a genome-scale metabolic model of Photorhabdus luminescens subsp. laumondii (strain TT01): 14 reactions and 9 genes.
The model assigns no subsystems; reactions are grouped by the KEGG pathway of their KEGG reaction, so a group may be only a fragment of its pathway. Arrows are two-way because the pipeline did not curate directions.

1. D-glyceraldehyde-3-phosphate aldose-ketose-isomerase, EC 5.3.1.1
   glycerone phosphate <-> D-glyceraldehyde 3-phosphate  (intracellular)
   Genes: plu4772
   KEGG R01015

2. 1D-myo-Inositol 3-phosphate phosphohydrolase, EC 3.1.3.25
   H2O + 1D-myo-inositol 3-phosphate(2-) <-> myo-inositol + phosphate  (intracellular)
   Genes: plu3286
   KEGG R01187

3. myo-Inositol:NAD+ 2-oxidoreductase, EC 1.1.1.18
   H(+) + NADH(2-) + 2,4,6/3,5-pentahydroxycyclohexanone <-> myo-inositol + NAD(+)  (intracellular)
   Genes: plu1804
   KEGG R01183

4. 1D-myo-Inositol 4-phosphate phosphohydrolase, EC 3.1.3.25
   H2O + 1D-myo-inositol 4-phosphate(2-) <-> myo-inositol + phosphate  (intracellular)
   Genes: plu3286
   KEGG R01186

5. 1D-myo-Inositol 1-phosphate phosphohydrolase, EC 3.1.3.25
   H2O + 1D-myo-inositol 1-phosphate(2-) <-> myo-inositol + phosphate  (intracellular)
   Genes: plu3286
   KEGG R01185

6. 3-Oxopropanoate:NAD+ oxidoreductase (decarboxylating, CoA-acetylating), EC 1.2.1.-, 1.2.1.18, 1.2.1.27
   CoA + 3-oxopropanoate + NAD(+) <-> NADH(2-) + CO(2) + acetyl-CoA(4-)  (intracellular)
   Genes: plu1806
   KEGG R00705

7. 3-Oxopropanoate:NADP+ oxidoreductase (decarboxylating, CoA-acetylating), EC 1.2.1.-, 1.2.1.18
   CO(2) + acetyl-CoA(4-) + NADPH <-> CoA + 3-oxopropanoate + NADP(+)  (intracellular)
   Genes: plu1806
   KEGG R00706

8. scyllo-inositol:NADP+ oxidoreductase, EC 1.1.1.-
   scyllo-inositol + NADP(+) <-> H(+) + NADPH + 2,4,6/3,5-pentahydroxycyclohexanone  (intracellular)
   Genes: plu2375
   KEGG R09954

9. 2,4,6/3,5-Pentahydroxycyclohexanone hydro-lyase, EC 4.2.1.44
   H(+) + 3D-3,5/4-trihydroxycyclohexane-1,2-dione + H2O <-> 2,4,6/3,5-pentahydroxycyclohexanone  (intracellular)
   Genes: plu1800
   KEGG R02782

10. scyllo-inositol:NAD+ oxidoreductase, EC 1.1.1.-
   scyllo-inositol + NAD(+) <-> H(+) + NADH(2-) + 2,4,6/3,5-pentahydroxycyclohexanone  (intracellular)
   Genes: plu2375
   KEGG R09953

11. D-chiro-inositol:NAD+ oxidoreductase, EC 1.1.1.18, 1.1.1.n6
   H(+) + NADH(2-) + 2D-2,3,5/4,6-pentahydroxycyclohexanone <-> 1D-chiro-inositol + NAD(+)  (intracellular)
   Genes: plu1804
   KEGG R09951

12. 3D-(3,5/4)-Trihydroxycyclohexane-1,2-dione acylhydrolase (decyclizing), EC 3.7.1.-, 3.7.1.n2
   H(+) + 3D-3,5/4-trihydroxycyclohexane-1,2-dione + H2O <-> H(+) + 5-deoxy-D-glucuronate  (intracellular)
   Genes: plu1805
   KEGG R08603

13. 5-Deoxy-glucuranate isomerase, EC 5.3.1.-, 5.3.1.n1
   5-dehydro-2-deoxy-D-gluconate <-> 5-deoxy-D-glucuronate  (intracellular)
   Genes: plu1799
   KEGG R08503

14. ATP:5-dehydro-2-deoxy-D-gluconate 6-phosphotransferase, EC 2.7.1.92
   H(+) + 6-phosphonato-5-dehydro-2-deoxy-D-gluconate(3-) + ADP <-> 5-dehydro-2-deoxy-D-gluconate + ATP  (intracellular)
   Genes: plu1801
   KEGG R05661

Genes: plu4772, plu1806, plu3286, plu1804, plu1800, plu1805, plu1799, plu1801, plu2375

Subsystem: Inositol phosphate metabolism